tetrahydrofolate salvage from 5,10-methenyltetrahydrofolate

Organism: Zea mays B73
Source: MaizeGDB_E2P2_B73 E2P2 pathway table (computationally predicted pathway/genome database)

Identifier: PWY-6613
Synonyms: folic acid salvage; folate salvage; THF salvage
Pathway class: Folate Biosynthesis
Linked pathways: 5,6,7,8-tetrahydrofolate -> folate polyglutamylation
Evidence in the reference record: experimental

Summary (from the reference record of this pathway):
General Background

Tetrahydrofolate (vitamin B9) and its derivatives, commonly termed folates, are essential cofactors that facilitate the transfer of one-carbon units from donor molecules into important biosynthetic pathways leading to methionine, purine, and pyrimidine biosynthesis. Folates also mediate the interconversion of serine and glycine, play a role in histidine catabolism [PMID 11001804], and in plants are also involved in photorespiration, amino acid metabolism and chloroplastic protein biosynthesis [PMID 11960743] [PMID 12644692].

Folates are abundant in green leaves, and folic acid was initially isolated from a large amount (four tons) of spinach leaves. The name folate is derived from the Latin folium (leaf) [PMID 3067148].

Folates are modified by the addition of glutamate moieties conjugated one to another via a series of γ-glutamyl links to form an oligo-γ-glutamyl tail. The polyglutamylated forms are usually preferred by the enzymes that use folates since the turnover rate of those compounds is markedly increased [PMID 9190084]. In addition, in eukaryotic cells the glutamylated forms of folate facilitate the retention of the vitamin within the cell and its subcellular compartments [PMID 1916088].

tetrahydropteroyl mono-L-glutamate (H4PteGlu1) is merely the parent structure of this large family of coenzymes. Members of the family differ in the oxidation state of the pteridine ring, the character of the one-carbon substituent at the N5 and N10 positions (see folate transformations I), and the number of conjugated glutamate residues (see folate polyglutamylation).

About This Pathway

While plants and many microorganisms can synthesize folate coenzymes by the de novo synthesis pathway (see superpathway of tetrahydrofolate biosynthesis), many of them are also capable of salvaging folate from different varieties, such as the 5,10-methenyl form, or the 5- or 10-formyl forms. This pathway describes the conversion of pre-existing 5,10-methylene-tetrahydrofolate and N10-formyl-tetrahydrofolate to tetrahydrofolate.

As vertebrates are not able to synthesize folate in vivo, they are absolutely dependent on nutritional sources, making folate a vitamin. Food folates exist mainly as the polyglutamylated forms N5-methyl-tetrahydrofolate and N10-formyl-tetrahydrofolate (formyl-H4PteGlun) [PMID 405403]. The polyglutamyl folates are first hydrolyzed to monoglutamate forms by γ-glutamyl hydrolase, and subsequently metabolized into N5-methyl-tetrahydropteroyl mono-L-glutamate. More about that process is found at the pathway glutamate removal from folates.

Insufficient supply of the vitamin in vertebrates leads to anemia in adults, and has been shown to cause neural tube malformation in human embryos [PMID 11744531]. In addition, folate defficiency has been linked to a number of other birth defects, several types of cancer, dementia, affective disorders, Down's syndrom, and serious conditions affecting pregnancy outcome (for a review, see [PMID 11001804]).

Reactions in order:
1. a 5,10-methenyltetrahydrofolate + H2O <=> an N10-formyltetrahydrofolate + H+ (EC 3.5.4.9; METHENYLTHFCYCLOHYDRO-RXN)
   enzyme: methenyltetrahydrofolate cyclohydrolase, encoded by Zm00001eb098250, Zm00001eb208240, Zm00001eb354230
2. an N10-formyltetrahydrofolate + N1-(5-phospho-β-D-ribosyl)glycinamide => a tetrahydrofolate + N2-formyl-N1-(5-phospho-β-D-ribosyl)glycinamide + H+ (EC 2.1.2.2; GART-RXN)
   enzyme: phosphoribosylglycinamide formyltransferase 1, encoded by Zm00001eb082710

Genes (4): Zm00001eb098250, Zm00001eb208240, Zm00001eb354230, Zm00001eb082710
